Staphylococcus muscae IVB6214

Carbohydrate-active enzymes of this genome, by CAZy family (locus or protein name [GenBank protein]).
Taxonomy ID: 1294
Lineage: cellular organisms; Bacteria; Bacillati; Bacillota; Bacilli; Caryophanales; Staphylococcaceae; Staphylococcus
Glycoside Hydrolases (GH) in 10 proteins; GlycosylTransferases (GT) in 18 proteins; Carbohydrate Esterases (CE) in 1 proteins; Carbohydrate-Binding Modules (CBM) in 2 proteins

GH1
  MUA51_00615 [UXR83477.1]
GH2
  MUA51_01455 (UidA) [UXR82751.1]
GH3
  MUA51_01410 [UXR82742.1]
GH13
  MUA51_00845 (TreC) [UXR83480.1]
GH32
  MUA51_07895 [UXR81976.1]
GH73
  MUA51_06860 [UXR81812.1]
  MUA51_03245 [UXR83086.1]
  MUA51_09100 [UXR82194.1]
  MUA51_10065 [UXR82377.1]
GHnc
  MUA51_09870 [UXR82338.1]
GT2
  MUA51_02095 [UXR82873.1]
  MUA51_10025 [UXR82369.1]
  MUA51_07800 [UXR81957.1]
GT4
  MUA51_00800 (GtfA) [UXR82645.1]
  MUA51_10005 [UXR82365.1]
  MUA51_10010 [UXR82366.1]
  MUA51_05230 (BshA) [UXR83462.1]
  MUA51_09410 [UXR82252.1]
GT8
  MUA51_00805 (GtfB) [UXR82646.1]
GT26
  MUA51_01800 [UXR82816.1]
GT28
  MUA51_05070 [UXR83434.1]
  MUA51_03105 [UXR83060.1]
GT51
  MUA51_05190 [UXR83454.1]
  MUA51_07405 (SgtB) [UXR81881.1]
  MUA51_06675 [UXR83523.1]
GT119
  MUA51_03535 [UXR83140.1]
  MUA51_08095 [UXR82009.1]
GTnc
  MUA51_02065 [UXR82867.1]
CE9
  MUA51_07165 (NagA) [UXR81863.1]
CBM50+CBM50
  MUA51_01925 [UXR82841.1]
CBM50+CBM50+CBM50+CBM50
  MUA51_10330 [UXR82427.1]